ARPP19: predicted functional interactions
Reactome functional interaction network. Organism: Homo sapiens.

- ARPP19 has a predicted functional interaction (classifier score) with ENSA (0.93).